Regulon: L484_010123 targets
Species: Morus notabilis
Database: PlantRegMap
Method: promoter motif matches that lie in conserved elements or pass the FunTFBS conservation filter

Targets with a functional binding site (FunTFBS) (9):
L484_003760, L484_023588, hypothetical, L484_022310, L484_027347, L484_017941, L484_008338, L484_018689, L484_011453

Targets with a motif in a conserved element (82):
L484_001359, L484_001416, L484_001418, L484_001947, L484_002456, L484_002509, L484_003327, L484_004106, L484_004107, L484_004120, L484_004484, L484_004913, L484_005093, L484_005606, L484_005752, L484_006764, L484_007993, L484_008495, L484_008696, L484_008938, L484_009431, L484_010147, L484_010198, L484_010456, L484_010770,
L484_011009, L484_011565, L484_012054, L484_012457, L484_013033, L484_013273, L484_013362, L484_013627, L484_014286, L484_014496, L484_014864, L484_015092, L484_015167, L484_015763, L484_015844, L484_016993, L484_017458, L484_017611, L484_017828, L484_018163, L484_018560, L484_019015, L484_020117, L484_020161, L484_020164,
L484_020488, L484_020864, L484_020945, L484_021378, L484_021462, L484_021512, L484_021772, L484_021891, L484_022109, L484_022699, L484_022941, L484_023356, L484_023515, L484_023516, L484_023586, L484_024066, L484_024114, L484_024365, L484_024370, L484_024868, L484_025013, L484_025251, L484_025447, L484_025576, L484_025737,
L484_026197, L484_026280, L484_026341, L484_026674, L484_027195, L484_027290, L484_027342
